A KEGG organism pathway
Organism: Candidatus Nitrosymbiomonas proteolyticus (Prokaryotes > Bacteria > Armatimonadota > Nitrosymbiomonas)
The steps and any description are KEGG's general ones. This genome's genes are matched to them by orthology.

Reactions
- di-trans,poly-cis-Undecaprenyl diphosphate => di-trans,poly-cis-Undecaprenyl phosphate. di-trans,poly-cis-Undecaprenyl diphosphate + H2O <=> di-trans,poly-cis-Undecaprenyl phosphate + Orthophosphate (R05627, EC 3.6.1.27). Catalysed by undecaprenyl-diphosphatase: NPRO_01500; undecaprenyl-diphosphatase: NPRO_17050.
- UDP-N-acetyl-D-glucosamine + di-trans,poly-cis-Undecaprenyl phosphate => N-Acetyl-alpha-D-glucosaminyl-diphospho-ditrans,octacis-undecaprenol. UDP-N-acetyl-D-glucosamine + di-trans,poly-cis-Undecaprenyl phosphate <=> N-Acetyl-alpha-D-glucosaminyl-diphospho-ditrans,octacis-undecaprenol + UMP (R12859, EC 2.7.8.33). Catalysed by UDP-GlcNAc:undecaprenyl-phosphate/decaprenyl-phosphate GlcNAc-1-phosphate transferase: NPRO_01480.
- N-Acetyl-alpha-D-glucosaminyl-diphospho-ditrans,octacis-undecaprenol + UDP-N-acetyl-D-mannosamine => N-Acetyl-beta-D-mannosaminyl-(1->4)-N-acetyl-alpha-D-glucosaminyl-diphospho-ditrans,octacis-undecaprenol. UDP-N-acetyl-D-mannosamine + N-Acetyl-alpha-D-glucosaminyl-diphospho-ditrans,octacis-undecaprenol <=> N-Acetyl-beta-D-mannosaminyl-(1->4)-N-acetyl-alpha-D-glucosaminyl-diphospho-ditrans,octacis-undecaprenol + UDP (R06129, EC 2.4.1.187). Catalysed by N-acetylglucosaminyldiphosphoundecaprenol N-acetyl-beta-D-mannosaminyltransferase: NPRO_08860, NPRO_18950.
- UDP-D-glucose + 1,2-Diacyl-sn-glycerol => alpha-Glc-DAG. UDP-D-glucose + 1,2-Diacyl-sn-glycerol <=> UDP + alpha-Glc-DAG (R12902, EC 2.4.1.337). Catalysed by 1,2-diacylglycerol 3-alpha-glucosyltransferase: NPRO_02960.

Other genes on the map
- NPRO_20040: transcriptional attenuator, LytR family [K01005; EC 2.7.8.-]

This pathway is Teichoic acid biosynthesis - Candidatus Nitrosymbiomonas proteolyticus.
KEGG pathway npy00552
Class: Metabolism > Glycan biosynthesis and metabolism
